A KEGG organism pathway
Organism: Coturnix japonica (Japanese quail) (Eukaryotes > Animals > Birds > Galliformes)
The steps and any description are KEGG's general ones. This genome's genes are matched to them by orthology.

## Interactions and regulation (reference wiring, genes placed by orthology)
Key: -> activation, -| inhibition, => induced expression, =| repressed expression, --- binding, -+- dissociation, ..> indirect effect, -/- lost interaction, ... state change.
DNASE2B -| DNA (indirect effect)
DNA -> CGAS; DDX41
DDX41 -> STING1
CGAS => Cyclic GMP-AMP
Cyclic GMP-AMP -> STING1 (binding/association)
SAMHD1 -| DNA (indirect effect)
ADAR -| DNA (indirect effect)
MAVS -> NFKB1/107307430 [RELA] (indirect effect)
MAVS --- STING1
NFKB1/107307430 [RELA] => IL6
the complex of ZDHHC1 + STING1 -> TBK1; IKBKE
IKBKE --- IRF7
IRF7 => 107306162 [IFNA]
TBK1 --- IRF7
RIPK1 -> CHUK/IKBKB (phosphorylation)
CHUK/IKBKB phosphorylates NFKBIA
NFKBIA -+- NFKB1/107307430 [RELA]
NFKB1/107307430 [RELA] => 107322623 [CCL4]/107322625 [CCL4]; 107322624 [CCL5]
CASP8/107316524 [CASP8] -> CASP3/CASP7
CASP3/CASP7 -> GSDME
107322632 [CASP1] -> 107323637 [IL1B]; IL18

## Genes
POLR3A (107315885): DNA-directed RNA polymerase III subunit RPC1 isoform X1 [K03018; EC 2.7.7.6]
POLR3B (107314607): DNA-directed RNA polymerase III subunit RPC2 isoform X1 [K03021; EC 2.7.7.6]
POLR3E (107320861): DNA-directed RNA polymerase III subunit RPC5 isoform X1 [K14721]
POLR1C (107311332): DNA-directed RNA polymerases I and III subunit RPAC1 isoform X1 [K03027]
POLR3K (107320880): DNA-directed RNA polymerase III subunit RPC10 [K03019]
POLR1D (107312833): DNA-directed RNA polymerases I and III subunit RPAC2-like [K03020]
POLR3H (107313169): DNA-directed RNA polymerase III subunit RPC8 isoform X1 [K03022]
POLR3G (107306497): DNA-directed RNA polymerase III subunit RPC7 isoform X1 [K03024]
POLR3F (107310921): DNA-directed RNA polymerase III subunit RPC6 [K03025]
POLR2E (107325463): DNA-directed RNA polymerases I, II, and III subunit RPABC1 [K03013]
POLR2F (107314058): DNA-directed RNA polymerases I, II, and III subunit RPABC2 [K03014]
POLR2H (107318259): DNA-directed RNA polymerases I, II, and III subunit RPABC3 isoform X1 [K03016]
POLR2K (107310410): DNA-directed RNA polymerases I, II, and III subunit RPABC4 isoform X1 [K03009]
POLR2L (107314500): DNA-directed RNA polymerases I, II, and III subunit RPABC5 [K03007]
MAVS (107314118): mitochondrial antiviral-signaling protein [K12648]
NFKB1 (107313652): nuclear factor NF-kappa-B p105 subunit isoform X1 [K02580]
107307430: transcription factor p65-like [K04735]
IL6 (107309150): interleukin-6 isoform X1 [K05405]
G3BP1 (107320192): ras GTPase-activating protein-binding protein 1 isoform X1 [K17265; EC 5.6.2.5, 5.6.2.3]
CGAS (107312047): cyclic GMP-AMP synthase isoform X1 [K17834; EC 2.7.7.86]
STING1 (107320413): stimulator of interferon genes protein [K12654]
ZDHHC1 (107319101): probable palmitoyltransferase ZDHHC1 [K20027; EC 2.3.1.225]
DDX41 (107320317): probable ATP-dependent RNA helicase DDX41 [K13116; EC 5.6.2.7]
TBK1 (107310131): serine/threonine-protein kinase TBK1 [K05410; EC 2.7.11.10]
IKBKE (107324928): inhibitor of nuclear factor kappa-B kinase subunit epsilon isoform X1 [K07211; EC 2.7.11.10]
IRF7 (107314507): interferon regulatory factor 7 isoform X1 [K09447]
107306162: interferon kappa-like [K05414]
RIPK1 (107309664): receptor-interacting serine/threonine-protein kinase 1 [K02861; EC 2.7.11.1]
CHUK (107315625): inhibitor of nuclear factor kappa-B kinase subunit alpha [K04467; EC 2.7.11.10]
IKBKB (107323740): inhibitor of nuclear factor kappa-B kinase subunit beta [K07209; EC 2.7.11.10]
NFKBIA (107315054): NF-kappa-B inhibitor alpha [K04734]
107322623: C-C motif chemokine 4 homolog [K12964]
107322625: C-C motif chemokine 4-like [K12964]
107322624: C-C motif chemokine 5-like [K12499]
FADD (107314471): FAS-associated death domain protein [K02373]
CASP8 (107316523): caspase-8-like isoform X4 [K04398; EC 3.4.22.61]
107316524: caspase-8-like isoform X1 [K04398; EC 3.4.22.61]
107322632: caspase-1-like isoform X2 [K01370; EC 3.4.22.36]
MLKL (107319074): mixed lineage kinase domain-like protein isoform X1 [K08849; EC 2.7.11.1]
CASP3 (107313280): caspase-3 [K02187; EC 3.4.22.56]
CASP7 (107316128): caspase-7 [K04397; EC 3.4.22.60]
GSDME (107309190): gasdermin-E [K22146]
107323637: interleukin-1 beta [K04519]
IL18 (107324129): LOW QUALITY PROTEIN: interleukin-18 [K05482]
ADAR (107324489): double-stranded RNA-specific adenosine deaminase isoform X1 [K12968; EC 3.5.4.37]
SAMHD1 (107322797): deoxynucleoside triphosphate triphosphohydrolase SAMHD1 [K22544; EC 3.1.5.-]
DNASE2B (107317541): deoxyribonuclease-2-beta [K01158; EC 3.1.22.1]

Name of this pathway: Cytosolic DNA-sensing pathway - Coturnix japonica (Japanese quail)
KEGG pathway cjo04623
Class: Organismal Systems > Immune system
